Carbohydrate metabolism > starch metabolism > biosynthesis > ADP-glucose pyrophosphorylase
Micromonas commoda, MapMan bin assignment (PLAZA 5.0)

Identifier: 3.2.2.3
Parent bin: Carbohydrate metabolism > starch metabolism > biosynthesis

Genes assigned to this bin (2):
- MCO01G575
- MCO15G288
